Organism: Homo sapiens

Predicted complexes listed under this subunit:
- [this subunit], DHX40 [hu.MAP3]
- [this subunit], MIS18BP1 [hu.MAP3]
- [this subunit], ALKBH1, RAB20 [hu.MAP3]

Subunit: BCL10